Organism: Mus musculus

Inferred computationally, by protein orthology, from the curated human pathway; names of forms and residue numbers follow that pathway's proteins.

Steps in order:

(1) IKKbeta is activated
Inputs: 4 ATP [cytosol] + NGF ligand:p75NTR:Phospho-IRAK1:TRAF6:p62:IKK-beta [plasma membrane]
Outputs: 4 ADP [cytosol] + NGF ligand:p75NTR:Phospho-IRAK1:TRAF6:p62:Phospho-IKK-beta [plasma membrane]
Catalyst: NGF ligand:p75NTR:Phospho-IRAK1:TRAF6:p62:IKK-beta [plasma membrane], protein serine/threonine kinase activity (active unit: PRKCI) (EC 2.7.11.-)
Where:
  NGF ligand:p75NTR:Phospho-IRAK1:TRAF6:p62:IKK-beta = complex of IKBKB dimer, NGF ligand:p75NTR:Phospho-IRAK1:TRAF6:p62
  IKBKB dimer = complex of 2 IKBKB
  NGF ligand:p75NTR:Phospho-IRAK1:TRAF6:p62 = complex of SQSTM1, NGF ligand:p75NTR:Phospho-IRAK1:TRAF6
  NGF ligand:p75NTR:Phospho-IRAK1:TRAF6 = complex of TRAF6, mature NGF homodimer:p75NTR, p-S,T-IRAK1 (Irak1)
  mature NGF homodimer:p75NTR = complex of NGFR, beta-NGF homodimer
  beta-NGF homodimer = complex of 2 beta-NGF
  p-S,T-IRAK1 (Irak1): with O-phospho-L-serine, O-phospho-L-threonine
  NGF ligand:p75NTR:Phospho-IRAK1:TRAF6:p62:Phospho-IKK-beta = complex of SQSTM1, Phospho-IKK-beta homdimer, TRAF6, mature NGF homodimer:p75NTR, p-S,T-IRAK1 (Irak1)
  Phospho-IKK-beta homdimer = complex of 2 p-S177,S181-IKBKB (Ikbkb)
  p-S177,S181-IKBKB (Ikbkb): with O-phospho-L-serine at 177, O-phospho-L-serine at 181
PMID: 10022904
Follows, from another pathway: IKK-beta is recruited
Next: step 2

(2) IKKbeta phosphorylates IkB causing NF-kB to dissociate
Inputs: IkB(alpha):NF-kB complex + 2 ATP
Outputs: NFKB1(1-433):RELA + 2 ADP + phospho-Nfkbia {O-phospho-L-serine at 32, O-phospho-L-serine at 36}
Takes place in: cytosol
Catalyst: NGF ligand:p75NTR:Phospho-IRAK1:TRAF6:p62:Phospho-IKK-beta [plasma membrane], protein serine/threonine kinase activity (active unit: Phospho-IKK-beta homdimer) (EC 2.7.11.-)
Where:
  IkB(alpha):NF-kB complex = complex of NFKB1(1-433):RELA, NFKBIA
  NFKB1(1-433):RELA = complex of RELA, NFKB1(1-433)
PMID: 9252186
Next: step 3, step 4

(3) IkB is ubiquitinated and degraded
Inputs: phospho-Nfkbia {O-phospho-L-serine at 32, O-phospho-L-serine at 36} + ubiquitin
Outputs: Ubiquitinated phospho-IkB
Takes place in: cytosol
Where:
  ubiquitin = any of Ubiquitin (Uba52), Ubiquitin (Ubb 1), Ubiquitin (Pps27a) (Rps27a), Rps27a(77-152), Ubiquitin (Ubc 1), Ubiquitin (Ubc 2), Ubiquitin (Ubc 3), Ubiquitin related 1 (Ubc r1), Ubiquitin (Ubc 4), Ubiquitin (Ubc 5), Ubiquitin (Ubc 6), Ubiquitin (Ubc 7), Ubiquitin (Ubc 8)
  Ubiquitinated phospho-IkB = complex of phospho-Nfkbia {O-phospho-L-serine at 32, O-phospho-L-serine at 36}, ubiquitin
PMID: 8550590

(4) NF-kB migrates to the nucleus and turns on transcription
Inputs: NFKB1(1-433):RELA [cytosol]
Outputs: NFKB1(1-433):RELA [nucleoplasm]
PMID: 15496460
Follows, from another pathway: p-S177,S181-IKKB:IKKA:pUb-NEMO phosphorylates IkB-alpha:NF-kB

Participating genes (13): Ikbkb, Irak1, Nfkb1, Nfkbia, Ngf, Ngfr, Rela, Rps27a, Sqstm1, Traf6, Uba52, Ubb, Ubc

These steps make up the pathway: NF-kB is activated and signals survival
Reactome R-MMU-209560

Parent pathway: p75NTR signals via NF-kB

PMID: 16187223